# Folate transport and metabolism - Chryseobacterium taklimakanense
KEGG pathway ctak04981
Organism: Chryseobacterium taklimakanense (Prokaryotes > Bacteria > Bacteroidota > Chryseobacterium)
The steps and any description are KEGG's general ones. This genome's genes are matched to them by orthology.
Class: Organismal Systems > Digestive system

Genes
* yqgN (4412677_01881): 5-formyltetrahydrofolate cyclo-ligase family protein [K01934; EC 6.3.3.2]
* dhfrIII (4412677_01217): Dihydrofolate reductase type 3 [K00287; EC 1.5.1.3]
* dfrA (4412677_02204): Dihydrofolate reductase [K00287; EC 1.5.1.3]
* glyA (4412677_02078): Pyridoxal-phosphate-dependent serine hydroxymethyltransferase [K00600; EC 2.1.2.1]
* thyA (4412677_00974): Thymidylate synthase [K00560; EC 2.1.1.45]
* metH_1 (4412677_01960): Methionine synthase [K00548; EC 2.1.1.13]
* metH_2 (4412677_01962): Methionine synthase [K00548; EC 2.1.1.13]
